TCA cycle in Acidothermus cellulolyticus 11B ATCC 43068

Genome GCF_000015025.1 (Actinomycetota); 11 of 16 orthologous groups present.

- GltA, Citrate synthase (COG0372; EC 2.3.3.16): ACEL_RS00605 (WP_011718955.1, 368 aa), ACEL_RS08555 (WP_011720493.1, 373 aa)
- AcnA, Aconitase A (COG1048; EC 4.2.1.3): ACEL_RS07185 (WP_011720229.1, 926 aa)
- Icd, Isocitrate dehydrogenase (COG0538; EC 1.1.1.42): ACEL_RS02005 (WP_011719225.1, 407 aa)
- LeuB, Isocitrate dehydrogenase (COG0473; EC 1.1.1.42): ACEL_RS03650 (WP_011719546.1, 348 aa)
- SucA, 2-oxoglutarate dehydrogenase complex, dehydrogenase (E1) component (COG0567; EC 1.2.4.2): ACEL_RS03000 (WP_011719422.1, 1233 aa)
- SucD, Succinyl-CoA synthetase, alpha subunit (COG0074; EC 6.2.1.5): ACEL_RS01970 (WP_011719218.1, 295 aa)
- SucC, Succinyl-CoA synthetase, beta subunit (COG0045; EC 6.2.1.5): ACEL_RS01965 (WP_011719217.1, 392 aa)
- SdhA, Succinate dehydrogenase, flavoprotein subunit (COG1053; EC 1.3.5.1): ACEL_RS09630 (WP_011720700.1, 598 aa)
- SdhB/FrdB, Succinate dehydrogenase, Fe-S protein subunit (COG0479; EC 1.3.5.1): ACEL_RS09625 (WP_011720699.1, 260 aa)
- FumC, Fumarase hydratase, class II (COG0114; EC 4.2.1.2): ACEL_RS09700 (WP_011720714.1, 472 aa)
- Mdh, Malate dehydrogenase (COG0039; EC 1.1.1.37): ACEL_RS02000 (WP_011719224.1, 330 aa)
Not found in this genome: AcnB (COG1049), IcdM (COG2838), TtdA (COG1951), FumA (COG1838), AllD (COG2055)
